Lipoic acid metabolism - Trypanosoma cruzi
KEGG pathway tcr00785
Organism: Trypanosoma cruzi (Eukaryotes > Protists > Euglenozoa > Kinetoplasts)
Projected from a reference pathway through KEGG orthologs, so not all of it need apply to this organism.
Class: Metabolism > Metabolism of cofactors and vitamins

[Pyruvate oxidation, pyruvate => acetyl-CoA (module M00307, complete in this genome)]
Step 1: Pyruvate + Thiamin diphosphate => 2-(alpha-Hydroxyethyl)thiamine diphosphate. Pyruvate + Thiamin diphosphate <=> 2-(alpha-Hydroxyethyl)thiamine diphosphate + CO2 (R00014, EC 1.2.4.1). Catalysed by pyruvate dehydrogenase E1 component subunit alpha: 507831.70, 511261.160; pyruvate dehydrogenase E1 component subunit beta: 510091.80, 510421.320.
Step 2: 2-(alpha-Hydroxyethyl)thiamine diphosphate + Enzyme N6-(lipoyl)lysine <=> [Dihydrolipoyllysine-residue acetyltransferase] S-acetyldihydrolipoyllysine + Thiamin diphosphate (R03270, EC 1.2.4.1). Catalysed by pyruvate dehydrogenase E1 component subunit alpha: 507831.70, 511261.160; pyruvate dehydrogenase E1 component subunit beta: 510091.80, 510421.320.
Step 3: [Dihydrolipoyllysine-residue acetyltransferase] S-acetyldihydrolipoyllysine => Acetyl-CoA + Enzyme N6-(dihydrolipoyl)lysine. Acetyl-CoA + Enzyme N6-(dihydrolipoyl)lysine <=> CoA + [Dihydrolipoyllysine-residue acetyltransferase] S-acetyldihydrolipoyllysine (R02569, EC 2.3.1.12). Catalysed by pyruvate dehydrogenase E2 component (dihydrolipoyllysine-residue acetyltransferase): 509717.20, 510105.170, 511367.70.
Alternative to steps 1-3: Pyruvate => Acetyl-CoA. Pyruvate + CoA + NAD+ <=> Acetyl-CoA + CO2 + NADH + H+ (R00209, EC 1.2.1.104). Catalysed by pyruvate dehydrogenase E1 component subunit alpha: 507831.70, 511261.160; pyruvate dehydrogenase E1 component subunit beta: 510091.80, 510421.320; dihydrolipoyl dehydrogenase: 506701.10, 507089.270, 507757.60, 507757.70, 508933.10, 508933.20, 509379.10, 511025.110; pyruvate dehydrogenase E2 component (dihydrolipoyllysine-residue acetyltransferase): 509717.20, 510105.170, 511367.70.
Step 4: Enzyme N6-(dihydrolipoyl)lysine <=> Enzyme N6-(lipoyl)lysine. Enzyme N6-(dihydrolipoyl)lysine + NAD+ <=> Enzyme N6-(lipoyl)lysine + NADH + H+ (R07618, EC 1.8.1.4). Catalysed by dihydrolipoyl dehydrogenase: 506701.10, 507089.270, 507757.60, 507757.70, 508933.10, 508933.20, 509379.10, 511025.110.

[Lipoic acid biosynthesis, plants and bacteria, octanoyl-ACP => dihydrolipoyl-E2/H (module M00881, complete in this genome)]
Step 1: Octanoyl-[acp] => [Lipoyl-carrier protein E2]-N6-octanoyl-L-lysine. Octanoyl-[acp] + Lipoyl-carrier protein E2 <=> [Lipoyl-carrier protein E2]-N6-octanoyl-L-lysine + Acyl-carrier protein (R12427, EC 2.3.1.181). Catalysed by lipoyl(octanoyl) transferase: 508851.40, 511587.120.
Step 2: [Lipoyl-carrier protein E2]-N6-octanoyl-L-lysine => Enzyme N6-(dihydrolipoyl)lysine. [Lipoyl-carrier protein E2]-N6-octanoyl-L-lysine + [Fe-S] cluster scaffold protein carrying a [4Fe-4S]2+ cluster + 2 S-Adenosyl-L-methionine + 2 Reduced [2Fe-2S] ferredoxin + 8 H+ <=> Enzyme N6-(dihydrolipoyl)lysine + [Fe-S] cluster scaffold protein + 2 Hydrogen sulfide + 4 Fe2+ + 2 L-Methionine + 2 5'-Deoxyadenosine + 2 Oxidized [2Fe-2S] ferredoxin (R12423, EC 2.8.1.8). Catalysed by lipoyl synthase: 506211.10, 511291.30.
Step 3: From the substrate of step 1: Octanoyl-[acp] => [Glycine cleavage system H]-N6-octanoyl-L-lysine. Octanoyl-[acp] + Glycine cleavage system H <=> [Glycine cleavage system H]-N6-octanoyl-L-lysine + Acyl-carrier protein (R12428, EC 2.3.1.181). Catalysed by lipoyl(octanoyl) transferase: 508851.40, 511587.120.
Step 4: [Glycine cleavage system H]-N6-octanoyl-L-lysine => Dihydrolipoylprotein. [Glycine cleavage system H]-N6-octanoyl-L-lysine + [Fe-S] cluster scaffold protein carrying a [4Fe-4S]2+ cluster + 2 S-Adenosyl-L-methionine + 2 Reduced [2Fe-2S] ferredoxin + 8 H+ <=> Dihydrolipoylprotein + [Fe-S] cluster scaffold protein + 2 Hydrogen sulfide + 4 Fe2+ + 2 L-Methionine + 2 5'-Deoxyadenosine + 2 Oxidized [2Fe-2S] ferredoxin (R12424, EC 2.8.1.8). Catalysed by lipoyl synthase: 506211.10, 511291.30.

[Glycine cleavage system (module M00621, complete in this genome)]
Step 1: Glycine + Lipoylprotein <=> [Protein]-S8-aminomethyldihydrolipoyllysine + CO2 (R03425, EC 1.4.4.2). Catalysed by glycine cleavage system P protein (glycine dehydrogenase): 509163.80, 510911.50.
Step 2: [Protein]-S8-aminomethyldihydrolipoyllysine + Tetrahydrofolate <=> Dihydrolipoylprotein + 5,10-Methylenetetrahydrofolate + Ammonia (R04125, EC 2.1.2.10). Catalysed by glycine cleavage system T protein (aminomethyltransferase): 504017.40, 511231.50.
Step 3: Dihydrolipoylprotein <=> Lipoylprotein. Dihydrolipoylprotein + NAD+ <=> Lipoylprotein + NADH + H+ (R03815, EC 1.8.1.4). Catalysed by dihydrolipoyl dehydrogenase: 506701.10, 507089.270, 507757.60, 507757.70, 508933.10, 508933.20, 509379.10, 511025.110.
Step 4: From the substrate of step 2: Glycine + Tetrahydrofolate => Ammonia + 5,10-Methylenetetrahydrofolate. Glycine + Tetrahydrofolate + NAD+ <=> 5,10-Methylenetetrahydrofolate + Ammonia + CO2 + NADH + H+ (R01221, EC 1.4.1.27). Catalysed by glycine cleavage system P protein (glycine dehydrogenase): 509163.80, 510911.50; dihydrolipoyl dehydrogenase: 506701.10, 507089.270, 507757.60, 507757.70, 508933.10, 508933.20, 509379.10, 511025.110; glycine cleavage system T protein (aminomethyltransferase): 504017.40, 511231.50; glycine cleavage system H protein: 506885.430, 508457.30.

[Further reactions]
Links Enzyme N6-(dihydrolipoyl)lysine + 2-Methylpropanoyl-CoA and [Dihydrolipoyllysine-residue (2-methylpropanoyl)transferase] S-(2-methylpropanoyl)dihydrolipoyllysine. 2-Methylpropanoyl-CoA + Enzyme N6-(dihydrolipoyl)lysine <=> CoA + [Dihydrolipoyllysine-residue (2-methylpropanoyl)transferase] S-(2-methylpropanoyl)dihydrolipoyllysine (R02662, EC 2.3.1.168). Catalysed by 2-oxoisovalerate dehydrogenase E2 component (dihydrolipoyl transacylase): 507601.70, 510351.90.
Links Enzyme N6-(dihydrolipoyl)lysine + (S)-2-Methylbutanoyl-CoA and [Dihydrolipoyllysine-residue (2-methylpropanoyl)transferase] S-(2-methylbutanoyl)dihydrolipoyllysine. (S)-2-Methylbutanoyl-CoA + Enzyme N6-(dihydrolipoyl)lysine <=> CoA + [Dihydrolipoyllysine-residue (2-methylpropanoyl)transferase] S-(2-methylbutanoyl)dihydrolipoyllysine (R03174, EC 2.3.1.168). Catalysed by 2-oxoisovalerate dehydrogenase E2 component (dihydrolipoyl transacylase): 507601.70, 510351.90.
Links Enzyme N6-(dihydrolipoyl)lysine + 3-Methylbutanoyl-CoA and [Dihydrolipoyllysine-residue (2-methylpropanoyl)transferase] S-(3-methylbutanoyl)dihydrolipoyllysine. 3-Methylbutanoyl-CoA + Enzyme N6-(dihydrolipoyl)lysine <=> CoA + [Dihydrolipoyllysine-residue (2-methylpropanoyl)transferase] S-(3-methylbutanoyl)dihydrolipoyllysine (R04097, EC 2.3.1.168). Catalysed by 2-oxoisovalerate dehydrogenase E2 component (dihydrolipoyl transacylase): 507601.70, 510351.90.
2-Oxoglutarate + Thiamin diphosphate => 3-Carboxy-1-hydroxypropyl-ThPP. 2-Oxoglutarate + Thiamin diphosphate <=> 3-Carboxy-1-hydroxypropyl-ThPP + CO2 (R00621, EC 1.2.4.2). Catalysed by 2-oxoglutarate dehydrogenase E1 component: 506337.70, 510717.30, 510797.10.
3-Carboxy-1-hydroxypropyl-ThPP + Enzyme N6-(lipoyl)lysine <=> [Dihydrolipoyllysine-residue succinyltransferase] S-succinyldihydrolipoyllysine + Thiamin diphosphate (R03316, EC 1.2.4.2). Catalysed by 2-oxoglutarate dehydrogenase E1 component: 506337.70, 510717.30, 510797.10.
Links Thiamin diphosphate + 3-Methyl-2-oxobutanoic acid and 2-Methyl-1-hydroxypropyl-ThPP. 3-Methyl-2-oxobutanoic acid + Thiamin diphosphate <=> 2-Methyl-1-hydroxypropyl-ThPP + CO2 (R07599, EC 1.2.4.4). Catalysed by 2-oxoisovalerate dehydrogenase E1 component subunit alpha: 506853.50, 508781.110; 2-oxoisovalerate dehydrogenase E1 component subunit beta: 506295.160, 511469.100.
Links 2-Methyl-1-hydroxypropyl-ThPP + Enzyme N6-(lipoyl)lysine and Thiamin diphosphate + [Dihydrolipoyllysine-residue (2-methylpropanoyl)transferase] S-(2-methylpropanoyl)dihydrolipoyllysine. 2-Methyl-1-hydroxypropyl-ThPP + Enzyme N6-(lipoyl)lysine <=> [Dihydrolipoyllysine-residue (2-methylpropanoyl)transferase] S-(2-methylpropanoyl)dihydrolipoyllysine + Thiamin diphosphate (R07600, EC 1.2.4.4). Catalysed by 2-oxoisovalerate dehydrogenase E1 component subunit alpha: 506853.50, 508781.110; 2-oxoisovalerate dehydrogenase E1 component subunit beta: 506295.160, 511469.100.
Links Thiamin diphosphate + 4-Methyl-2-oxopentanoate and 3-Methyl-1-hydroxybutyl-ThPP. 4-Methyl-2-oxopentanoate + Thiamin diphosphate <=> 3-Methyl-1-hydroxybutyl-ThPP + CO2 (R07601, EC 1.2.4.4). Catalysed by 2-oxoisovalerate dehydrogenase E1 component subunit alpha: 506853.50, 508781.110; 2-oxoisovalerate dehydrogenase E1 component subunit beta: 506295.160, 511469.100.
Links 3-Methyl-1-hydroxybutyl-ThPP + Enzyme N6-(lipoyl)lysine and Thiamin diphosphate + [Dihydrolipoyllysine-residue (2-methylpropanoyl)transferase] S-(3-methylbutanoyl)dihydrolipoyllysine. 3-Methyl-1-hydroxybutyl-ThPP + Enzyme N6-(lipoyl)lysine <=> [Dihydrolipoyllysine-residue (2-methylpropanoyl)transferase] S-(3-methylbutanoyl)dihydrolipoyllysine + Thiamin diphosphate (R07602, EC 1.2.4.4). Catalysed by 2-oxoisovalerate dehydrogenase E1 component subunit alpha: 506853.50, 508781.110; 2-oxoisovalerate dehydrogenase E1 component subunit beta: 506295.160, 511469.100.
Links Thiamin diphosphate + (S)-3-Methyl-2-oxopentanoic acid and 2-Methyl-1-hydroxybutyl-ThPP. (S)-3-Methyl-2-oxopentanoic acid + Thiamin diphosphate <=> 2-Methyl-1-hydroxybutyl-ThPP + CO2 (R07603, EC 1.2.4.4). Catalysed by 2-oxoisovalerate dehydrogenase E1 component subunit alpha: 506853.50, 508781.110; 2-oxoisovalerate dehydrogenase E1 component subunit beta: 506295.160, 511469.100.
Links 2-Methyl-1-hydroxybutyl-ThPP + Enzyme N6-(lipoyl)lysine and Thiamin diphosphate + [Dihydrolipoyllysine-residue (2-methylpropanoyl)transferase] S-(2-methylbutanoyl)dihydrolipoyllysine. 2-Methyl-1-hydroxybutyl-ThPP + Enzyme N6-(lipoyl)lysine <=> [Dihydrolipoyllysine-residue (2-methylpropanoyl)transferase] S-(2-methylbutanoyl)dihydrolipoyllysine + Thiamin diphosphate (R07604, EC 1.2.4.4). Catalysed by 2-oxoisovalerate dehydrogenase E1 component subunit alpha: 506853.50, 508781.110; 2-oxoisovalerate dehydrogenase E1 component subunit beta: 506295.160, 511469.100.
[Dihydrolipoyllysine-residue succinyltransferase] S-glutaryldihydrolipoyllysine => Enzyme N6-(dihydrolipoyl)lysine + Glutaryl-CoA. Glutaryl-CoA + Enzyme N6-(dihydrolipoyl)lysine <=> CoA + [Dihydrolipoyllysine-residue succinyltransferase] S-glutaryldihydrolipoyllysine (R02571, EC 2.3.1.61). Catalysed by 2-oxoglutarate dehydrogenase E2 component (dihydrolipoamide succinyltransferase): 503935.20, 506025.60.
[Dihydrolipoyllysine-residue succinyltransferase] S-succinyldihydrolipoyllysine => Succinyl-CoA + Enzyme N6-(dihydrolipoyl)lysine. Succinyl-CoA + Enzyme N6-(dihydrolipoyl)lysine <=> CoA + [Dihydrolipoyllysine-residue succinyltransferase] S-succinyldihydrolipoyllysine (R02570, EC 2.3.1.61). Catalysed by 2-oxoglutarate dehydrogenase E2 component (dihydrolipoamide succinyltransferase): 503935.20, 506025.60.
(R)-Lipoate => Lipoyl-AMP. ATP + (R)-Lipoate <=> Diphosphate + Lipoyl-AMP (R07770, EC 6.3.1.20). Catalysed by lipoate---protein ligase: 509611.100, 510857.50.
Octanoic acid => [Lipoyl-carrier protein E2]-N6-octanoyl-L-lysine. ATP + Octanoic acid + Lipoyl-carrier protein E2 <=> [Lipoyl-carrier protein E2]-N6-octanoyl-L-lysine + AMP + Diphosphate (R12429, EC 6.3.1.20). Catalysed by lipoate---protein ligase: 509611.100, 510857.50.
(R)-Lipoate => Lipoylprotein. ATP + (R)-Lipoate + Glycine cleavage system H <=> Lipoylprotein + AMP + Diphosphate (R12433, EC 6.3.1.20). Catalysed by lipoate---protein ligase: 509611.100, 510857.50.
Dihydrolipoate => Dihydrolipoyl-AMP. ATP + Dihydrolipoate <=> Dihydrolipoyl-AMP + Diphosphate (R12434). Catalysed by lipoate---protein ligase: 509611.100, 510857.50.
(R)-Lipoate => Enzyme N6-(lipoyl)lysine. ATP + (R)-Lipoate + Lipoyl-carrier protein E2 <=> Enzyme N6-(lipoyl)lysine + AMP + Diphosphate (R12449, EC 6.3.1.20). Catalysed by lipoate---protein ligase: 509611.100, 510857.50.

[Compounds on the reference map, across all species]
CO2; Ammonia; Pyruvate; Acetyl-CoA; 2-Oxoglutarate; Glycine; Thiamin diphosphate; Succinyl-CoA; Tetrahydrofolate; 3-Methyl-2-oxobutanoic acid; 5,10-Methylenetetrahydrofolate; 4-Methyl-2-oxopentanoate; 2-Oxoadipate; Glutaryl-CoA; 2-Methylpropanoyl-CoA; (S)-3-Methyl-2-oxopentanoic acid; [Protein]-S8-aminomethyldihydrolipoyllysine; Octanoyl-CoA; Lipoylprotein; Dihydrolipoate; 3-Methylbutanoyl-CoA; Dihydrolipoylprotein; 2-(alpha-Hydroxyethyl)thiamine diphosphate; 3-Carboxy-1-hydroxypropyl-ThPP; Octanoyl-[acp]; [Dihydrolipoyllysine-residue succinyltransferase] S-glutaryldihydrolipoyllysine; Octanoic acid; Enzyme N6-(lipoyl)lysine; Enzyme N6-(dihydrolipoyl)lysine; 3-Methyl-1-hydroxybutyl-ThPP; [Dihydrolipoyllysine-residue (2-methylpropanoyl)transferase] S-(3-methylbutanoyl)dihydrolipoyllysine; 2-Methyl-1-hydroxypropyl-ThPP; [Dihydrolipoyllysine-residue (2-methylpropanoyl)transferase] S-(2-methylpropanoyl)dihydrolipoyllysine; 2-Methyl-1-hydroxybutyl-ThPP; [Dihydrolipoyllysine-residue (2-methylpropanoyl)transferase] S-(2-methylbutanoyl)dihydrolipoyllysine; (S)-2-Methylbutanoyl-CoA; Lipoyl-AMP; (R)-Lipoate; [Dihydrolipoyllysine-residue succinyltransferase] S-succinyldihydrolipoyllysine; [Dihydrolipoyllysine-residue acetyltransferase] S-acetyldihydrolipoyllysine; [Glycine cleavage system H]-N6-octanoyl-L-lysine; [Lipoyl-carrier protein E2]-N6-octanoyl-L-lysine; Dihydrolipoyl-AMP; 4-Carboxy-1-hydroxybutyryl-ThPP

[Modules complete in this genome]
Glycine cleavage system (M00621)
Pyruvate oxidation, pyruvate => acetyl-CoA (M00307)
Lipoic acid biosynthesis, plants and bacteria, octanoyl-ACP => dihydrolipoyl-E2/H (M00881)

[Related pathways]
Citrate cycle (TCA cycle); Fatty acid biosynthesis; Glycine, serine and threonine metabolism; Valine, leucine and isoleucine degradation; Lysine degradation; Pyruvate metabolism
